PRDX3: predicted functional interactions
Reactome functional interaction network. Organism: Homo sapiens.

- PRDX3 has a predicted functional interaction (classifier score) with COPS5 (0.89), HSPA5 (0.90), OPA1 (0.90), PARK7 (0.94), PRDX1 (0.93), PRDX2 (0.92), PRDX4 (0.91), PTEN (0.91), TXN (0.90), VCAM1 (0.88).